D-Arginine and D-ornithine metabolism in Pandoraea sputorum
Subsystem of 93222.14 (emmamglass/ProbioticsAndWomensHealth), a genome-scale metabolic model of Pandoraea sputorum. It holds 4 reactions and 2 genes.
The model file names no subsystems; reactions are grouped by the subsystem or pathway that their identifiers have in BiGG, VMH, KEGG or MetaCyc, so a group may be only a fragment of its pathway.
The model names genes by KEGG entries, such as pspu:NA29_06580. These are probably homologs, not this organism's own genes.

reaction | equation | compartment | EC | gene rule | PMID
rxn06281_c: D-Arginine:2-oxoglutarate aminotransferase | D-Arginine + 2-Oxo acid ⇌ 2-Oxo-5-guanidinopentanoate + D-Amino acid | cytosol | 2.6.1.21 | pspu:NA29_06580 | -
rxn06168_c: D-Ornithine:2-oxoglutarate aminotransferase | D-Ornithine + 2-Oxo acid ⇌ 2-Oxo-5-aminovalerate + D-Amino acid | cytosol | 2.6.1.21 | pspu:NA29_06580 | -
rxn02091_c: D-Arginine:oxygen oxidoreductase (deaminating) | H2O + O2 + D-Arginine → 2-Oxo-5-guanidinopentanoate + NH3 + H2O2 | cytosol | 1.4.3.3 | pspu:NA29_06815 | -
rxn01778_c: D-Ornithine:oxygen oxidoreductase (deaminating) | H2O + O2 + D-Ornithine → 2-Oxo-5-aminovalerate + NH3 + H2O2 | cytosol | 1.4.3.3 | pspu:NA29_06815 | -

Genes: pspu:NA29_06580, pspu:NA29_06815